Organism: Mycobacterium paraseoulense. Proteins placed by automatic annotation (unreviewed entries).

Sub-pathway: D-ribose 5-phosphate from beta-D-ribopyranose
Step 2 of 2: ribokinase (EC 2.7.1.15). Genes: rbsK (BST39_02855, A0A1X0IFG0)
  D-ribose + ATP = D-ribose 5-phosphate + ADP + H(+) [RHEA:13697]

Pathway: D-ribose degradation (carbohydrate metabolism) in Mycobacterium paraseoulense.
